Organism: Smittium mucronatum. Proteins placed by automatic annotation (unreviewed entries).

Other members. Genes: AYI68_g1355 (A0A1R0H5U3)

Pathway: selenocysteinyl-tRNA(Sec) biosynthesis (aminoacyl-trna biosynthesis) in Smittium mucronatum.
